Monobactam biosynthesis - Empedobacter stercoris
KEGG pathway este00261
Organism: Empedobacter stercoris (Prokaryotes > Bacteria > Bacteroidota > Empedobacter)
Genes are placed on KEGG's reference pathway by orthology. The organism may not use every step.
Class: Metabolism > Biosynthesis of other secondary metabolites

Monobactams are beta-lactam antibiotics containing a monocyclic beta-lactam nucleus, which is structurally different from penicillin and cephalosporin core structures with another fused ring. This diagram shows biosynthesis of nocardicin A, a naturally occurring monobactam, via the pentapeptide formed by condensation of L-4-hydroxyphenylglycine (L-pHPG), L-arginine and L-serine. Other naturally occurring monobactams are also shown but the biosynthetic pathway is not yet fully characterized. Sulfazecin and other 3-aminomonobactamic acid derivatives are derived from serine or threonine, and tabtoxinine-beta-lactam is a phytotoxin. Aztreonam, a synthetic monobactam originally isolated as SQ 26,180 from Chromobacterium violaceum, is the first clinically used monobactam.

## Reactions
  L-Aspartate => 4-Phospho-L-aspartate. ATP + L-Aspartate <=> ADP + 4-Phospho-L-aspartate (R00480, EC 2.7.2.4). Catalysed by aspartate kinase: HNV03_11395.
  Pyruvate + L-Aspartate 4-semialdehyde => (2S,4S)-4-Hydroxy-2,3,4,5-tetrahydrodipicolinate. L-Aspartate 4-semialdehyde + Pyruvate <=> (2S,4S)-4-Hydroxy-2,3,4,5-tetrahydrodipicolinate + H2O (R10147, EC 4.3.3.7). Catalysed by 4-hydroxy-tetrahydrodipicolinate synthase: HNV03_05325.
  (2S,4S)-4-Hydroxy-2,3,4,5-tetrahydrodipicolinate => 2,3,4,5-Tetrahydrodipicolinate. 2,3,4,5-Tetrahydrodipicolinate + NAD+ + H2O <=> (2S,4S)-4-Hydroxy-2,3,4,5-tetrahydrodipicolinate + NADH + H+ (R04198, EC 1.17.1.8). Catalysed by 4-hydroxy-tetrahydrodipicolinate reductase: dapB (HNV03_04640).
  (2S,4S)-4-Hydroxy-2,3,4,5-tetrahydrodipicolinate => 2,3,4,5-Tetrahydrodipicolinate. 2,3,4,5-Tetrahydrodipicolinate + NADP+ + H2O <=> (2S,4S)-4-Hydroxy-2,3,4,5-tetrahydrodipicolinate + NADPH + H+ (R04199, EC 1.17.1.8). Catalysed by 4-hydroxy-tetrahydrodipicolinate reductase: dapB.

## Other genes on the map
  HNV03_11765: aspartate-semialdehyde dehydrogenase [K00133; EC 1.2.1.11]
